# Protein biosynthesis > translation termination

Organism: Hordeum vulgare
Source: MapMan bin assignment (PLAZA 5.0)

Protein biosynthesis > translation termination > ribosome recycling factor (RLI/ABCE) (3):
Horvu_MOREX_1H01G352700 Horvu_MOREX_2H01G770200 Horvu_MOREX_4H01G228900

Identifier: 17.6
Parent bin: Protein biosynthesis
Child terms with annotated genes: Protein biosynthesis > translation termination > ribosome recycling factor (RLI/ABCE) (3)
